Activation of pre-replication complex

Organism: Prunus persica
Source: Plant Reactome R-PPE-9645850

Inferred computationally, by protein orthology, from the curated rice pathway; names of forms and residue numbers follow that pathway's proteins.

Part of: G1/S transition

Steps in order:

Step 1: Association of TOPBP1 with CDC45
LOC18768517 + LOC18793336 → TOPBP1:CDC45
Location: nucleoplasm
Where:
  TOPBP1:CDC45 = complex of LOC18768517, LOC18793336
Next: step 2

Step 2: Recruitment of CDC45
MCM10:active pre-RC + TOPBP1:CDC45 [nucleoplasm] → MCM10:active pre-RC:CDC45:TOPBP1 [nucleoplasm]
Where:
  MCM10:active pre-RC = complex of MCM2-7, origin of replication, LOC18766810, ORC1-6
  MCM2-7 = complex of LOC18788747, LOC18781537, LOC18766282, LOC18771439, LOC18780236, LOC18768858
  ORC1-6 = complex of Homologues of ORC1, LOC18791616, LOC18786428, LOC18792667, LOC18785545, LOC18790429
  Homologues of ORC1 = any of PRUPE_5G048200, LOC18779927
  MCM10:active pre-RC:CDC45:TOPBP1 = complex of TOPBP1:CDC45, MCM10:active pre-RC
Next: step 3

Step 3: Association of RPA proteins with Pre-RC at origin
MCM10:active pre-RC:CDC45:TOPBP1 + RPA-B + RPA-C → MCM10:active pre-RC:CDC45:TOPBP1:RPA-BC
Location: nucleoplasm
Where:
  RPA-B = complex of LOC18777785, Homologues of RPA2A, LOC18770452
  Homologues of RPA2A = any of LOC18792013, LOC18791901
  RPA-C = complex of LOC18770452, Ghost homologue of RPA1C, LOC18791901
  MCM10:active pre-RC:CDC45:TOPBP1:RPA-BC = complex of MCM10:active pre-RC:CDC45:TOPBP1, RPA-B, RPA-C
Next: step 5, step 4

Step 4: Binding of DNA polymerase epsilon at origin
origin of replication + POLE → POLE:origin complex
Location: nucleoplasm
Positive regulators: MCM10:active pre-RC:CDC45:TOPBP1:RPA-BC
Where:
  POLE = complex of Ghost homologue of POLE1, Homologues of POLE2
  Homologues of POLE2 = any of PRUPE_5G240100, LOC18766957
  POLE:origin complex = complex of POLE, origin of replication
Next: step 5

Step 5: Binding of DNA polymerase alpha:primase at origin
DNA polymerase alpha:primase + POLE:origin complex → DNA polymerase alpha:primase:POLE:origin complex
Location: nucleoplasm
Where:
  DNA polymerase alpha:primase = complex of LOC18771587, LOC18790173, LOC18792293, Ghost homologue of POLA4
  DNA polymerase alpha:primase:POLE:origin complex = complex of LOC18771587, LOC18790173, LOC18792293, Ghost homologue of POLA4, 2 Ghost homologue of POLE1, Ghost homologue of POLE2, Homologues of POLE2, origin of replication
Leads on, in another pathway, to: Synthesis of 6-10 nucelotide RNA primer at origin (in DNA replication Initiation)

Step 6: Displacement of CDC6 from pre-replication complex
Pre-RC → Origin:ORC:MCM2-7 + LOC18772185
Location: nucleoplasm
Where:
  Pre-RC = complex of 2 MCM2-7, ORC1-6, LOC18772185
  Origin:ORC:MCM2-7 = complex of 2 MCM2-7, Origin of replication:ORC1-6
  Origin of replication:ORC1-6 = complex of ORC1-6, origin of replication
Next: step 7

Step 7: Association of MCM10 with pre-replication complex
Origin:ORC:MCM2-7 [nucleoplasm] + LOC18766810 [nucleoplasm] → MCM10:active pre-RC

Genes (26): LOC18766282, LOC18766810, LOC18766957, LOC18768517, LOC18768858, LOC18770452, LOC18771439, LOC18771587, LOC18772185, LOC18777785, LOC18779927, LOC18780236, LOC18781537, LOC18785545, LOC18786428, LOC18788747, LOC18790173, LOC18790429, LOC18791616, LOC18791901, LOC18792013, LOC18792293, LOC18792667, LOC18793336, PRUPE_5G048200, PRUPE_5G240100